Organism: Saliterribacillus persicus. Proteins placed by automatic annotation (unreviewed entries).

Sub-pathway: 1,4-dihydroxy-2-naphthoate from chorismate
Step 1 of 7: isochorismate synthase (EC 5.4.4.2). Genes: menF (DFR57_10817, A0A368XG07)
  chorismate = isochorismate [RHEA:18985]
Step 2 of 7: 2-succinyl-5-enolpyruvyl-6-hydroxy-3-cyclohexene-1-carboxylic-acid synthase (EC 2.2.1.9). Genes: menD (DFR57_10816, A0A368XG02)
  isochorismate + 2-oxoglutarate + H(+) = 5-enolpyruvoyl-6-hydroxy-2-succinyl-cyclohex-3-ene-1-carboxylate + CO2 [RHEA:25593]
Step 3 of 7: 2-succinyl-6-hydroxy-2,4-cyclohexadiene-1-carboxylate synthase (EC 4.2.99.20). Genes: menH (DFR57_10815, A0A368XG06)
  5-enolpyruvoyl-6-hydroxy-2-succinyl-cyclohex-3-ene-1-carboxylate = (1R,6R)-6-hydroxy-2-succinyl-cyclohexa-2,4-diene-1-carboxylate + pyruvate [RHEA:25597]
Step 4 of 7: o-succinylbenzoate synthase (EC 4.2.1.113). Genes: menC (DFR57_101350, A0A368YDQ8)
  (1R,6R)-6-hydroxy-2-succinyl-cyclohexa-2,4-diene-1-carboxylate = 2-succinylbenzoate + H2O [RHEA:10196]
Step 5 of 7: o-succinylbenzoate--CoA ligase (EC 6.2.1.26). Genes: menE (DFR57_10813, A0A368XIS4)
  2-succinylbenzoate + ATP + CoA = 2-succinylbenzoyl-CoA + AMP + diphosphate [RHEA:17009]
Step 6 of 7: 1,4-dihydroxy-2-naphthoyl-CoA synthase (EC 4.1.3.36). Genes: menB (DFR57_10814, A0A368XH44)
  2-succinylbenzoyl-CoA + H(+) = 1,4-dihydroxy-2-naphthoyl-CoA + H2O [RHEA:26562]

Pathway: 1,4-dihydroxy-2-naphthoate biosynthesis (quinol/quinone metabolism) in Saliterribacillus persicus.
